Other glycan degradation - Anopheles stephensi (Asian malaria mosquito)
KEGG pathway aste00511
Organism: Anopheles stephensi (Asian malaria mosquito) (Eukaryotes > Animals > Insects > Diptera)
The steps and any description are KEGG's general ones. This genome's genes are matched to them by orthology.
Class: Metabolism > Glycan biosynthesis and metabolism

## Genes
- 118505563: beta-galactosidase-like isoform X1 [K12309; EC 3.2.1.23]
- 118505565: beta-galactosidase-like [K12309; EC 3.2.1.23]
- 118505566: beta-galactosidase-like [K12309; EC 3.2.1.23]
- Hexo2 (118507734): chitooligosaccharidolytic beta-N-acetylglucosaminidase [K12373; EC 3.2.1.52]
- Hexo1 (118509410): chitooligosaccharidolytic beta-N-acetylglucosaminidase isoform X1 [K12373; EC 3.2.1.52]
- 118511206: beta-hexosaminidase subunit beta-like [K12373; EC 3.2.1.52]
- 118508354: hexosaminidase D [K14459; EC 3.2.1.52]
- 118511426: probable beta-hexosaminidase fdl isoform X1 [K20730; EC 3.2.1.52]
- alpha-Man-IIb (118505873): alpha-mannosidase 2 [K01191; EC 3.2.1.24]
- 118512490: lysosomal alpha-mannosidase-like [K12311; EC 3.2.1.24]
- 118512491: lysosomal alpha-mannosidase-like [K12311; EC 3.2.1.24]
- 118512492: lysosomal alpha-mannosidase-like [K12311; EC 3.2.1.24]
- beta-Man (118502801): beta-mannosidase [K01192; EC 3.2.1.25]
- ENGase (118507115): cytosolic endo-beta-N-acetylglucosaminidase [K01227; EC 3.2.1.96]
- Fuca (118510182): putative alpha-L-fucosidase [K01206; EC 3.2.1.51]
- 118503057: putative N(4)-(beta-N-acetylglucosaminyl)-L-asparaginase GA14866 [K01444; EC 3.5.1.26]
- 118505195: lysosomal acid glucosylceramidase-like [K01201; EC 3.2.1.45]
- 118517175: LOW QUALITY PROTEIN: lysosomal acid glucosylceramidase-like [K01201; EC 3.2.1.45]
- 118513585: non-lysosomal glucosylceramidase isoform X1 [K17108; EC 3.2.1.45]
